Pathway: Butanoate metabolism - Enterococcus lactis
KEGG pathway elac00650
Organism: Enterococcus lactis (Prokaryotes > Bacteria > Bacilli > Enterococcus)
The steps and any description are KEGG's general ones. This genome's genes are matched to them by orthology.
Class: Metabolism > Carbohydrate metabolism

Reactions
- Acetoacetyl-CoA + Acetyl-CoA => (S)-3-Hydroxy-3-methylglutaryl-CoA. (S)-3-Hydroxy-3-methylglutaryl-CoA + CoA <=> Acetyl-CoA + H2O + Acetoacetyl-CoA (R01978, EC 2.3.3.10). Catalysed by hydroxymethylglutaryl-CoA synthase: I4Q40_08460.
- Pyruvate => Acetyl-CoA. Acetyl-CoA + Formate <=> CoA + Pyruvate (R00212, EC 2.3.1.54). Catalysed by formate C-acetyltransferase: pflB (I4Q40_08105).
- Pyruvate => (S)-2-Acetolactate. (S)-2-Acetolactate + CO2 <=> 2 Pyruvate (R00226, EC 2.2.1.6). Catalysed by acetolactate synthase I/II/III large subunit: alsS (I4Q40_04735).
- (S)-2-Acetolactate => (R)-Acetoin. (S)-2-Acetolactate <=> (R)-Acetoin + CO2 (R02948, EC 4.1.1.5). Catalysed by acetolactate decarboxylase: budA (I4Q40_04740).
- Pyruvate => Acetyl-CoA. 2 Reduced ferredoxin + Acetyl-CoA + CO2 + 2 H+ <=> 2 Oxidized ferredoxin + Pyruvate + CoA (R01196, EC 1.2.7.1). Catalysed by pyruvate-ferredoxin/flavodoxin oxidoreductase: nifJ (I4Q40_05465).
- Butanal => Butanoyl-CoA. Butanal + CoA + NAD+ <=> Butanoyl-CoA + NADH + H+ (R01172, EC 1.2.1.10). Catalysed by acetaldehyde dehydrogenase / alcohol dehydrogenase: adhE (I4Q40_01140).
- (R)-3-Hydroxybutanoyl-CoA <=> Crotonoyl-CoA. (R)-3-Hydroxybutanoyl-CoA <=> Crotonoyl-CoA + H2O (R03027, EC 4.2.1.55). Catalysed by 3-hydroxybutyryl-CoA dehydratase: I4Q40_05795.
